7-cyano-7-deazaguanine biosynthesis in Thermoplasma volcanium GSS1

Class: Purine metabolism. Proteins placed by automatic annotation (unreviewed entries).

Member: 7-carboxy-7-deazaguanine synthase (EC 4.3.99.3). Genes: queE (TVG0308581, Q97C06)
  6-carboxy-5,6,7,8-tetrahydropterin + H(+) = 7-carboxy-7-carbaguanine + NH4(+) [RHEA:27974]
